# Cell wall organisation > hemicellulose > arabinogalactan

Organism: Oryza alta
Source: MapMan bin assignment (PLAZA 5.0)

Cell wall organisation > hemicellulose > arabinogalactan > biosynthesis (26):
GWHGAZTO019110, GWHGAZTO080057, GWHGAZTO075175, GWHGAZTO088879, GWHGAZTO037004, GWHGAZTO030372, GWHGAZTO070724, GWHGAZTO046460, GWHGAZTO084622, GWHGAZTO065645, GWHGAZTO035687, GWHGAZTO058378, GWHGAZTO034958, GWHGAZTO082225, GWHGAZTO016084, GWHGAZTO085883, GWHGAZTO006071, GWHGAZTO093365, GWHGAZTO098113, GWHGAZTO025151, GWHGAZTO068416, GWHGAZTO016679, GWHGAZTO033181, GWHGAZTO073729, GWHGAZTO013719,
GWHGAZTO067876

Cell wall organisation > hemicellulose > arabinogalactan > modification (4):
GWHGAZTO066365, GWHGAZTO006263, GWHGAZTO058606, GWHGAZTO014453

Identifier: 21.2.5
Parent bin: Cell wall organisation > hemicellulose
Child terms with annotated genes: Cell wall organisation > hemicellulose > arabinogalactan > biosynthesis (26); Cell wall organisation > hemicellulose > arabinogalactan > modification (4)
